# ABC transporters - Brassica napus (rape)
KEGG pathway bna02010
Organism: Brassica napus (rape) (Eukaryotes > Plants > Eudicots > Mustard family)
Genes are placed on KEGG's reference pathway by orthology. The organism may not use every step.
Class: Environmental Information Processing > Membrane transport

The ATP-binding cassette (ABC) transporters form one of the largest known protein families, and are widespread in bacteria, archaea, and eukaryotes. They couple ATP hydrolysis to active transport of a wide variety of substrates such as ions, sugars, lipids, sterols, peptides, proteins, and drugs. The structure of a prokaryotic ABC transporter usually consists of three components; typically two integral membrane proteins each having six transmembrane segments, two peripheral proteins that bind and hydrolyze ATP, and a periplasmic (or lipoprotein) substrate-binding protein. Many of the genes for the three components form operons as in fact observed in many bacterial and archaeal genomes. On the other hand, in a typical eukaryotic ABC transporter, the membrane spanning protein and the ATP-binding protein are fused, forming a multi-domain protein with the membrane-spanning domain (MSD) and the nucleotide-binding domain (NBD).

[Genes]
* 106428160: ABC transporter A family member 1 [K05643]
* 106346596: putative ABC transporter B family member 8 [K05658; EC 7.6.2.2]
* 106349153: ABC transporter B family member 19 [K05658; EC 7.6.2.2]
* 106353309: ABC transporter B family member 21 [K05658; EC 7.6.2.2]
* 106355121: LOW QUALITY PROTEIN: ABC transporter B family member 10 [K05658; EC 7.6.2.2]
* 106355639: ABC transporter B family member 5-like [K05658; EC 7.6.2.2]
* 106364430: ABC transporter B family member 7 [K05658; EC 7.6.2.2]
* 106367298: ABC transporter B family member 14 [K05658; EC 7.6.2.2]
* 106367303: ABC transporter B family member 13 [K05658; EC 7.6.2.2]
* 106367525: ABC transporter B family member 20 isoform X1 [K05658; EC 7.6.2.2]
* 106368240: ABC transporter B family member 10 [K05658; EC 7.6.2.2]
* 106369481: ABC transporter B family member 15-like isoform X1 [K05658; EC 7.6.2.2]
* 106370910: ABC transporter B family member 11 [K05658; EC 7.6.2.2]
* 106376071: ABC transporter B family member 2 [K05658; EC 7.6.2.2]
* 106390122: ABC transporter B family member 19-like [K05658; EC 7.6.2.2]
* 106391495: ABC transporter B family member 1 [K05658; EC 7.6.2.2]
* 106391960: ABC transporter B family member 4 isoform X1 [K05658; EC 7.6.2.2]
* 106392565: ABC transporter B family member 1 [K05658; EC 7.6.2.2]
* 106395926: ABC transporter B family member 6 [K05658; EC 7.6.2.2]
* 106395986: ABC transporter B family member 22 [K05658; EC 7.6.2.2]
* 106396442: ABC transporter B family member 4 [K05658; EC 7.6.2.2]
* 106398037: ABC transporter B family member 11-like [K05658; EC 7.6.2.2]
* 106401268: ABC transporter B family member 11 [K05658; EC 7.6.2.2]
* 106401627: ABC transporter B family member 15-like [K05658; EC 7.6.2.2]
* 106401953: ABC transporter B family member 22 [K05658; EC 7.6.2.2]
* 106402107: ABC transporter B family member 19-like [K05658; EC 7.6.2.2]
* 106407038: ABC transporter B family member 9 [K05658; EC 7.6.2.2]
* 106408488: ABC transporter B family member 2-like [K05658; EC 7.6.2.2]
* 106409557: putative ABC transporter B family member 8 [K05658; EC 7.6.2.2]
* 106410179: ABC transporter B family member 19-like [K05658; EC 7.6.2.2]
* 106415151: LOW QUALITY PROTEIN: ABC transporter B family member 22 [K05658; EC 7.6.2.2]
* 106415152: LOW QUALITY PROTEIN: ABC transporter B family member 22 [K05658; EC 7.6.2.2]
* 106415477: ABC transporter B family member 15 [K05658; EC 7.6.2.2]
* 106417318: ABC transporter B family member 14-like [K05658; EC 7.6.2.2]
* 106418395: ABC transporter B family member 13 [K05658; EC 7.6.2.2]
* 106420753: ABC transporter B family member 6-like [K05658; EC 7.6.2.2]
* 106428022: ABC transporter B family member 5-like [K05658; EC 7.6.2.2]
* 106430469: ABC transporter B family member 22-like [K05658; EC 7.6.2.2]
* 106437888: ABC transporter B family member 1 [K05658; EC 7.6.2.2]
* 106438084: ABC transporter B family member 6 [K05658; EC 7.6.2.2]
* 106444632: ABC transporter B family member 2-like [K05658; EC 7.6.2.2]
* 106444636: ABC transporter B family member 2 isoform X1 [K05658; EC 7.6.2.2]
* 106445349: ABC transporter B family member 20 [K05658; EC 7.6.2.2]
* 106450455: ABC transporter B family member 4-like [K05658; EC 7.6.2.2]
* 106450542: ABC transporter B family member 4-like [K05658; EC 7.6.2.2]
* 106451000: ABC transporter B family member 6 [K05658; EC 7.6.2.2]
* 106453778: ABC transporter B family member 5-like [K05658; EC 7.6.2.2]
* 111198738: ABC transporter B family member 15-like [K05658; EC 7.6.2.2]
* 111200980: ABC transporter B family member 22-like [K05658; EC 7.6.2.2]
* 111211373: LOW QUALITY PROTEIN: ABC transporter B family member 21 [K05658; EC 7.6.2.2]
* 125576164: ABC transporter B family member 5-like [K05658; EC 7.6.2.2]
* 125577223: ABC transporter B family member 11 [K05658; EC 7.6.2.2]
* 125591524: ABC transporter B family member 11-like [K05658; EC 7.6.2.2]
* 125606383: ABC transporter B family member 5-like [K05658; EC 7.6.2.2]
* 125608321: ABC transporter B family member 1-like [K05658; EC 7.6.2.2]
* 106411541: ATP-binding cassette, subfamily C (CFTR/MRP), member 10 [K05674]
* 106346062: ABC transporter G family member 13-like [K05681]
* 106346840: ABC transporter G family member 11 [K05681]
* 106349396: ABC transporter G family member 21 [K05681]
* 106351518: ABC transporter G family member 4 [K05681]
* 106352890: ABC transporter G family member 18 [K05681]
* 106353756: ABC transporter G family member 25 [K05681]
* 106354188: ABC transporter G family member 25 [K05681]
* 106358420: ABC transporter G family member 15 [K05681]
* 106358589: ABC transporter G family member 11-like [K05681]
* 106360424: ABC transporter G family member 10-like [K05681]
* 106367151: ABC transporter G family member 14 [K05681]
* 106367881: ABC transporter G family member 23 [K05681]
* 106371813: ABC transporter G family member 23 [K05681]
* 106372283: ABC transporter G family member 6 [K05681]
* 106374486: ABC transporter G family member 9 [K05681]
* 106375150: ABC transporter G family member 4 [K05681]
* 106375464: ABC transporter G family member 22 isoform X1 [K05681]
* 106375931: ABC transporter G family member 9 [K05681]
* 106376813: ABC transporter G family member 25 [K05681]
* 106377519: ABC transporter G family member 26 [K05681]
* 106380131: ABC transporter G family member 20 [K05681]
* 106381925: ABC transporter G family member 14 [K05681]
* 106382020: ABC transporter G family member 19-like [K05681]
* 106385264: ABC transporter G family member 8 [K05681]
* 106387362: ABC transporter G family member 2 [K05681]
* 106388727: ABC transporter G family member 7 isoform X2 [K05681]
* 106389403: ABC transporter G family member 5-like [K05681]
* 106389746: ABC transporter G family member 13 [K05681]
* 106390704: ABC transporter G family member 27 isoform X1 [K05681]
* 106391243: ABC transporter G family member 16-like [K05681]
* 106391527: ABC transporter G family member 11 [K05681]
* 106391622: ABC transporter G family member 8 isoform X2 [K05681]
* 106395067: ABC transporter G family member 19-like [K05681]
* 106395233: ABC transporter G family member 17 [K05681]
* 106395435: ABC transporter G family member 25-like [K05681]
* 106395866: ABC transporter G family member 25-like [K05681]
* 106401414: ABC transporter G family member 21 [K05681]
* 106407284: ABC transporter G family member 21 [K05681]
* 106408888: ABC transporter G family member 19-like [K05681]
* 106409791: ABC transporter G family member 9 [K05681]
* 106415485: ABC transporter G family member 18 [K05681]
* 106419286: ABC transporter G family member 22-like isoform X1 [K05681]
* 106422772: ABC transporter G family member 22 [K05681]
* 106427133: ABC transporter G family member 11 [K05681]
* 106430599: ABC transporter G family member 12 [K05681]
* 106431275: ABC transporter G family member 21-like [K05681]
* 106432284: ABC transporter G family member 25-like [K05681]
* 106432295: ABC transporter G family member 25 [K05681]
* 106434006: ABC transporter G family member 18 [K05681]
* 106435053: ABC transporter G family member 10 [K05681]
* 106437948: ABC transporter G family member 7 isoform X1 [K05681]
* 106439755: ABC transporter G family member 5 [K05681]
* 106444671: ABC transporter G family member 9 [K05681]
* 106445339: ABC transporter G family member 16 [K05681]
* 106445340: ABC transporter G family member 19-like [K05681]
* 106445685: ABC transporter G family member 27 isoform X1 [K05681]
* 106447381: ABC transporter G family member 2-like [K05681]
* 106449209: ABC transporter G family member 17-like [K05681]
* 106449210: ABC transporter G family member 18-like [K05681]
* 106450997: ABC transporter G family member 1 [K05681]
* 106451647: ABC transporter G family member 12 [K05681]
* 106451792: ABC transporter G family member 14 [K05681]
* 111197872: ABC transporter G family member 18-like [K05681]
* 111199215: ABC transporter G family member 26 [K05681]
* 125577602: ABC transporter G family member 14 [K05681]
* 125579049: ABC transporter G family member 6-like [K05681]
* 125581493: ABC transporter G family member 22-like [K05681]
* 125587758: ABC transporter G family member 15-like [K05681]
* 125609264: ABC transporter G family member 1-like [K05681]
* 125609515: ABC transporter G family member 12-like [K05681]
* 106346649: ATP-binding cassette, subfamily G (WHITE), member 2, PDR [K08711]
* 106346681: ATP-binding cassette, subfamily G (WHITE), member 2, PDR [K08711]
* 106346682: ATP-binding cassette, subfamily G (WHITE), member 2, PDR [K08711]
* 106352832: ATP-binding cassette, subfamily G (WHITE), member 2, PDR [K08711]
* 106353335: ATP-binding cassette, subfamily G (WHITE), member 2, PDR [K08711]
* 106366559: ATP-binding cassette, subfamily G (WHITE), member 2, PDR [K08711]
* 106382306: ATP-binding cassette, subfamily G (WHITE), member 2, PDR [K08711]
* 106383071: ATP-binding cassette, subfamily G (WHITE), member 2, PDR [K08711]
* 106388120: ATP-binding cassette, subfamily G (WHITE), member 2, PDR [K08711]
* 106391471: ATP-binding cassette, subfamily G (WHITE), member 2, PDR [K08711]
* 106396355: ATP-binding cassette, subfamily G (WHITE), member 2, PDR [K08711]
* 106398650: ATP-binding cassette, subfamily G (WHITE), member 2, PDR [K08711]
* 106406653: ATP-binding cassette, subfamily G (WHITE), member 2, PDR [K08711]
* 106410801: ATP-binding cassette, subfamily G (WHITE), member 2, PDR [K08711]
* 106411689: ATP-binding cassette, subfamily G (WHITE), member 2, PDR [K08711]
* 106412688: ATP-binding cassette, subfamily G (WHITE), member 2, PDR [K08711]
* 106434351: ATP-binding cassette, subfamily G (WHITE), member 2, PDR [K08711]
* 106438360: ATP-binding cassette, subfamily G (WHITE), member 2, PDR [K08711]
* 106439988: ATP-binding cassette, subfamily G (WHITE), member 2, PDR [K08711]
* 106442472: ATP-binding cassette, subfamily G (WHITE), member 2, PDR [K08711]
* 106442473: ATP-binding cassette, subfamily G (WHITE), member 2, PDR [K08711]
* 106443524: ATP-binding cassette, subfamily G (WHITE), member 2, PDR [K08711]
* 106445439: ATP-binding cassette, subfamily G (WHITE), member 2, PDR [K08711]
* 106446777: ATP-binding cassette, subfamily G (WHITE), member 2, PDR [K08711]
* 106446978: ATP-binding cassette, subfamily G (WHITE), member 2, PDR [K08711]
* 106447332: ATP-binding cassette, subfamily G (WHITE), member 2, PDR [K08711]
* 106447387: ATP-binding cassette, subfamily G (WHITE), member 2, PDR [K08711]
* 106452077: ATP-binding cassette, subfamily G (WHITE), member 2, PDR [K08711]
* 106452136: ATP-binding cassette, subfamily G (WHITE), member 2, PDR [K08711]
* 106452390: ATP-binding cassette, subfamily G (WHITE), member 2, PDR [K08711]
* 106454062: ATP-binding cassette, subfamily G (WHITE), member 2, PDR [K08711]
* 111197746: ATP-binding cassette, subfamily G (WHITE), member 2, PDR [K08711]
* 111215104: ATP-binding cassette, subfamily G (WHITE), member 2, PDR [K08711]
* 125575934: ATP-binding cassette, subfamily G (WHITE), member 2, PDR [K08711]
* 125577440: ATP-binding cassette, subfamily G (WHITE), member 2, PDR [K08711]
* 125585239: ATP-binding cassette, subfamily G (WHITE), member 2, PDR [K08711]
* 106361371: ATP-binding cassette, subfamily D (ALD), peroxisomal ABC transporter [K25819; EC 7.6.2.4]
* 106382600: ATP-binding cassette, subfamily D (ALD), peroxisomal ABC transporter [K25819; EC 7.6.2.4]
* 106410587: ATP-binding cassette, subfamily D (ALD), peroxisomal ABC transporter [K25819; EC 7.6.2.4]
